# Phosphonate and phosphinate metabolism - Nitrospira sp. KM1
KEGG pathway nif00440
Organism: Nitrospira sp. KM1 (Prokaryotes > Bacteria > Nitrospirota > Nitrospira)
Derived from the reference map by orthology, which does not show that the pathway is active here.
Only part of this genome's gene assignments is listed here.
Class: Metabolism > Metabolism of other amino acids

[Reactions]
* Phosphoenolpyruvate <=> 3-Phosphonopyruvate (R00661, EC 5.4.2.9). Catalysed by phosphoenolpyruvate phosphomutase: pepM (W02_05720).
* 2-Aminoethylphosphonate => Phosphonoacetaldehyde. 2-Aminoethylphosphonate + Pyruvate <=> Phosphonoacetaldehyde + L-Alanine (R04152, EC 2.6.1.37). Catalysed by 2-aminoethylphosphonate-pyruvate transaminase: phnW (W02_29510).
